Phenylalanine, tyrosine and tryptophan biosynthesis - Lysobacter firmicutimachus
KEGG pathway lfh00400
Organism: Lysobacter firmicutimachus (Prokaryotes > Bacteria > other Gammaproteobacteria > Lysobacter)
Derived from the reference map by orthology, which does not show that the pathway is active here.
Only part of this genome's gene assignments is listed here.
Class: Metabolism > Amino acid metabolism

[Reactions]
2-Dehydro-3-deoxy-D-arabino-heptonate 7-phosphate => 3-Dehydroquinate. 2-Dehydro-3-deoxy-D-arabino-heptonate 7-phosphate <=> 3-Dehydroquinate + Orthophosphate (R03083, EC 4.2.3.4). Catalysed by 3-dehydroquinate synthase: aroB (ABU614_23185).
3-Dehydroquinate <=> 3-Dehydroshikimate. 3-Dehydroquinate <=> 3-Dehydroshikimate + H2O (R03084, EC 4.2.1.10). Catalysed by 3-dehydroquinate dehydratase II: aroQ (ABU614_02665).
Chorismate => Anthranilate. Chorismate + Ammonia <=> Anthranilate + Pyruvate + H2O (R00985, EC 4.1.3.27). Catalysed by anthranilate synthase component I: trpE (ABU614_11045).
Chorismate => Anthranilate. Chorismate + L-Glutamine <=> Anthranilate + Pyruvate + L-Glutamate (R00986, EC 4.1.3.27). Catalysed by anthranilate synthase component I: trpE.
Chorismate <=> Prephenate (R01715, EC 5.4.99.5). Catalysed by chorismate mutase / prephenate dehydratase: pheA (ABU614_16265).
Prephenate => Phenylpyruvate. Prephenate <=> Phenylpyruvate + H2O + CO2 (R01373, EC 4.2.1.51). Catalysed by chorismate mutase / prephenate dehydratase: pheA.
Phenylpyruvate <=> L-Phenylalanine. L-Phenylalanine + 2-Oxoglutarate <=> Phenylpyruvate + L-Glutamate (R00694, EC 2.6.1.9). Catalysed by histidinol-phosphate aminotransferase: hisC (ABU614_15235), hisC (ABU614_16270).
3-(4-Hydroxyphenyl)pyruvate <=> L-Tyrosine. L-Tyrosine + 2-Oxoglutarate <=> 3-(4-Hydroxyphenyl)pyruvate + L-Glutamate (R00734, EC 2.6.1.9). Catalysed by histidinol-phosphate aminotransferase: hisC.
L-Arogenate => L-Phenylalanine. L-Arogenate <=> L-Phenylalanine + H2O + CO2 (R00691, EC 4.2.1.51). Catalysed by chorismate mutase / prephenate dehydratase: pheA.
